ZNF408: predicted functional interactions
Reactome functional interaction network. Organism: Homo sapiens.

ZNF408 has a predicted functional interaction (classifier score) with AEBP2 (0.91), HOXB9 (0.93), IKZF5 (0.88), THAP1 (0.91), ZBTB11 (0.89), ZBTB24 (0.91), ZBTB41 (0.89), ZBTB48 (0.94), ZBTB8A (0.96), ZBTB9 (0.94), ZFAT (0.88), ZFP3 (0.88), ZFP41 (0.89), ZFP57 (0.89), ZFP69 (0.89), ZFY (0.89), ZKSCAN4 (0.89), ZNF10 (0.89), ZNF100 (0.91), ZNF101 (0.88), ZNF114 (0.89), ZNF124 (0.91), ZNF142 (0.89), ZNF169 (0.91), ZNF180 (0.89), ZNF20 (0.89), ZNF202 (0.88), ZNF212 (0.93), ZNF213 (0.89), ZNF221 (0.91), ZNF225 (0.89), ZNF248 (0.89), ZNF25 (0.89), ZNF266 (0.89), ZNF273 (0.89), ZNF275 (0.89), ZNF284 (0.89), ZNF296 (0.89), ZNF3 (0.89), ZNF316 (0.89), ZNF317 (0.93), ZNF32 (0.89), ZNF329 (0.89), ZNF331 (0.94), ZNF333 (0.89), ZNF337 (0.91), ZNF341 (0.91), ZNF343 (0.92), ZNF35 (0.88), ZNF358 (0.89), ZNF362 (0.89), ZNF382 (0.91), ZNF383 (0.88), ZNF398 (0.89), ZNF404 (0.89), ZNF410 (0.88), ZNF417 (0.88), ZNF425 (0.89), ZNF426 (0.91), ZNF430 (0.89), ZNF433 (0.89), ZNF439 (0.91), ZNF44 (0.89), ZNF440 (0.91), ZNF441 (0.89), ZNF443 (0.89), ZNF444 (0.88), ZNF446 (0.89), ZNF460 (0.97), ZNF473 (0.97), ZNF479 (0.89), ZNF48 (0.90), ZNF485 (0.89), ZNF486 (0.91), ZNF491 (0.91), ZNF492 (0.89), ZNF497 (0.91), ZNF502 (0.89), ZNF506 (0.89), ZNF510 (0.89), ZNF519 (0.89), ZNF521 (0.89), ZNF524 (0.89), ZNF529 (0.91), ZNF530 (0.89), ZNF548 (0.89), ZNF550 (0.89), ZNF554 (0.91), ZNF555 (0.89), ZNF556 (0.89), ZNF557 (0.91), ZNF558 (0.92), ZNF559 (0.92), ZNF560 (0.89), ZNF562 (0.89), ZNF564 (0.91), ZNF566 (0.89), ZNF567 (0.89), ZNF575 (0.89), ZNF581 (0.88), ZNF582 (0.89), ZNF584 (0.89), ZNF596 (0.91), ZNF599 (0.91), ZNF613 (0.91), ZNF614 (0.91), ZNF619 (0.89), ZNF620 (0.91), ZNF626 (0.89), ZNF627 (0.89), ZNF646 (0.91), ZNF648 (0.89), ZNF649 (0.91), ZNF653 (0.89), ZNF660 (0.89), ZNF664 (0.91), ZNF669 (0.91), ZNF670 (0.91), ZNF671 (0.88), ZNF672 (0.89), ZNF674 (0.89), ZNF676 (0.91), ZNF679 (0.92), ZNF680 (0.89), ZNF682 (0.89), ZNF683 (0.89), ZNF684 (0.91), ZNF69 (0.89), ZNF692 (0.91), ZNF697 (0.89), ZNF70 (0.89), ZNF701 (0.89), ZNF705A (0.89), ZNF705G (0.89), ZNF707 (0.91), ZNF713 (0.91), ZNF714 (0.89), ZNF716 (0.89), ZNF718 (0.89), ZNF730 (0.89), ZNF732 (0.89), ZNF736 (0.89), ZNF737 (0.89), ZNF749 (0.89), ZNF75A (0.91), ZNF75D (0.88), ZNF764 (0.98), ZNF766 (0.90), ZNF768 (0.89), ZNF77 (0.91).
ZNF408 has a predicted functional interaction (classifier score) with ZNF771 (0.89), ZNF773 (0.89), ZNF778 (0.91), ZNF785 (0.89), ZNF786 (0.89), ZNF787 (0.89), ZNF79 (0.91), ZNF792 (0.96), ZNF793 (0.89), ZNF80 (0.89), ZNF829 (0.89), ZNF83 (0.88), ZNF837 (0.97), ZNF844 (0.89), ZNF846 (0.89), ZNF875 (0.89), ZNF883 (0.89), ZNF891 (0.89), ZNF98 (0.89), ZSCAN20 (0.88), ZSCAN21 (0.88), ZSCAN22 (0.88), ZSCAN29 (0.88), ZSCAN4 (0.88), ZSCAN5A (0.88).